HEYL: predicted functional interactions
Reactome functional interaction network. Organism: Homo sapiens.

- HEYL has a predicted functional interaction (classifier score) with HAND1 (0.93), HES5 (0.89), HEY1 (0.93).